A KEGG organism pathway
Organism: Microbacterium proteolyticum (Prokaryotes > Bacteria > Actinomycetota > Microbacterium)
The steps and any description are KEGG's general ones. This genome's genes are matched to them by orthology.
Only part of this genome's gene assignments is listed here.

Reactions:
* beta-Alanine <=> 3-Oxopropanoate. beta-Alanine + 2-Oxoglutarate <=> 3-Oxopropanoate + L-Glutamate (R00908, EC 2.6.1.19). Catalysed by 4-aminobutyrate aminotransferase / (S)-3-amino-2-methylpropionate transaminase / 5-aminovalerate transaminase: gabT (AB0870_13485).
* beta-Alanine => Pantothenate. ATP + (R)-Pantoate + beta-Alanine <=> AMP + Diphosphate + Pantothenate (R02473, EC 6.3.2.1). Catalysed by pantoate--beta-alanine ligase: panC (AB0870_01705), panC (AB0870_11870).
* 1,3-Diaminopropane => 3-Aminopropanal. 1,3-Diaminopropane + Oxygen + H2O <=> 3-Aminopropanal + Ammonia + Hydrogen peroxide (R03139, EC 1.4.3.21). Catalysed by primary-amine oxidase: AB0870_02195.

The pathway described above: beta-Alanine metabolism - Microbacterium proteolyticum
KEGG pathway mprl00410
Class: Metabolism > Metabolism of other amino acids
